Carubv10026292m.g targets
Capsella rubella, PlantRegMap

Method: promoter scan with the factor's binding motif, no further support

Genes with the motif in their promoter (116):
Carubv10000689m.g Carubv10000732m.g Carubv10000862m.g Carubv10001069m.g Carubv10001196m.g Carubv10001256m.g Carubv10001274m.g Carubv10001597m.g Carubv10001668m.g Carubv10001984m.g Carubv10001993m.g Carubv10002083m.g Carubv10002142m.g Carubv10002800m.g Carubv10002872m.g Carubv10002900m.g Carubv10002941m.g Carubv10003101m.g Carubv10003126m.g Carubv10003215m.g Carubv10003270m.g Carubv10003621m.g Carubv10004370m.g Carubv10004539m.g Carubv10004645m.g
Carubv10005134m.g Carubv10005277m.g Carubv10005332m.g Carubv10005474m.g Carubv10005484m.g Carubv10006020m.g Carubv10006305m.g Carubv10006371m.g Carubv10006386m.g Carubv10006463m.g Carubv10006495m.g Carubv10006549m.g Carubv10007045m.g Carubv10007173m.g Carubv10007270m.g Carubv10007697m.g Carubv10007841m.g Carubv10007872m.g Carubv10008237m.g Carubv10010412m.g Carubv10010454m.g Carubv10010611m.g Carubv10011191m.g Carubv10011193m.g Carubv10011404m.g
Carubv10011452m.g Carubv10011530m.g Carubv10011800m.g Carubv10012041m.g Carubv10012044m.g Carubv10012088m.g Carubv10012126m.g Carubv10012158m.g Carubv10012203m.g Carubv10012278m.g Carubv10012361m.g Carubv10012846m.g Carubv10012953m.g Carubv10013166m.g Carubv10013406m.g Carubv10013486m.g Carubv10013702m.g Carubv10013835m.g Carubv10013875m.g Carubv10014008m.g Carubv10014085m.g Carubv10015085m.g Carubv10015669m.g Carubv10015786m.g Carubv10016160m.g
Carubv10016440m.g Carubv10016560m.g Carubv10016636m.g Carubv10016792m.g Carubv10017109m.g Carubv10017233m.g Carubv10017364m.g Carubv10018221m.g Carubv10018429m.g Carubv10018497m.g Carubv10019003m.g Carubv10019452m.g Carubv10019478m.g Carubv10019849m.g Carubv10020731m.g Carubv10020960m.g Carubv10021236m.g Carubv10021300m.g Carubv10021659m.g Carubv10021869m.g Carubv10022067m.g Carubv10022142m.g Carubv10022637m.g Carubv10022973m.g Carubv10023085m.g
Carubv10023337m.g Carubv10023380m.g Carubv10023389m.g Carubv10023528m.g Carubv10024211m.g Carubv10024428m.g Carubv10024645m.g Carubv10024860m.g Carubv10024902m.g Carubv10024928m.g Carubv10024981m.g Carubv10025904m.g Carubv10026371m.g Carubv10026572m.g Carubv10026854m.g Carubv10027862m.g
